# Phototransduction - fly - Rhopalosiphum maidis (corn leaf aphid)
KEGG pathway rmd04745
Organism: Rhopalosiphum maidis (corn leaf aphid) (Eukaryotes > Animals > Insects > other Insecta)
The steps and any description are KEGG's general ones. This genome's genes are matched to them by orthology.
Class: Organismal Systems > Sensory system

Phototransduction is the process that converts the signal of light (photons) into a change of membrane potential in photoreceptor cells. Drosophila visual signaling is initiated with the activation of rhodopsin by light. Rhodopsin is composed of a protein, opsin, covalently linked to a chromophore, 3-hydroxy-11-cis-retinal. Upon absorption of a light photon the chromophore is isomerized from the 11-cis to the all-trans configuration which induces a structural change that activates the opsin. This photoconversion activates heterotrimeric Gq protein via GTP-GDP exchange, releasing the G(alpha)q subunit. G(alpha)q activates PLC, generating InsP3 and DAG from PIP2. DAG may further release polyunsaturated fatty acids (PUFAs) via action of DAG lipase. This reaction leads to the opening of cation-selective channels (trp and trpl genes) and causes the depolarization of the photoreceptor cells. The transduction proteins rhodopsin, G(alpha)q, PLC, PKC, TRP, and TRPL are coordinated by a polymer of INAD scaffold proteins.

Interactions and regulation (reference wiring, genes placed by orthology):
- Key: -> activation, -| inhibition, => induced expression, =| repressed expression, --- binding, -+- dissociation, ..> indirect effect, -/- lost interaction, ... state change.
- 113554577 [CALM] group (113554577 [CALM], 113560325 [CALM], 113550200 [CALM], 113550393 [CALM], 113554830 [CALM]) --- ninaC/113557170 [MYO3]
- ninaC/113557170 [MYO3] --- 113548295 [ACTB_G1]
- Arr2 --- ninaC/113557170 [MYO3]
- Gbeta76C group (Gbeta76C, Ggamma30A, 113555182 [GNAQ], 113556220 [GNAQ]) -> norpA/Plc21C
- norpA/Plc21C -> Diacylglycerol; D-myo-Inositol 1,4,5-trisphosphate
- Diacylglycerol -> Pkc53E
- Pkc53E -> trp/113558597 [TRPC4] (phosphorylation)
- D-myo-Inositol 1,4,5-trisphosphate -> Itpr
- CaMKII -| Arr2 (phosphorylation)
- Arachidonate -> trp/113558597 [TRPC4]
- Calcium cation -> Pkc53E
- Calcium cation --- 113554577 [CALM] group
- Arr2 ... Arr2
- Calcium cation ..> trp/113558597 [TRPC4]

Genes:
- 113555182: guanine nucleotide-binding protein G(q) subunit alpha isoform X1 [K04634]
- 113556220: guanine nucleotide-binding protein G(q) subunit alpha-like isoform X1 [K04634]
- Gbeta76C (113554914): guanine nucleotide-binding protein subunit beta-2 [K07972]
- Ggamma30A (113557226): guanine nucleotide-binding protein subunit gamma-e [K04547]
- norpA (113560564): 1-phosphatidylinositol 4,5-bisphosphate phosphodiesterase isoform X1 [K05858; EC 3.1.4.11]
- Plc21C (113554006): 1-phosphatidylinositol 4,5-bisphosphate phosphodiesterase classes I and II isoform X1 [K05858; EC 3.1.4.11]
- trp (113559196): transient receptor potential protein [K04967]
- 113558597: short transient receptor potential channel 4-like [K04967]
- 113551432: transient-receptor-potential-like protein isoform X1 [K13803]
- Pkc53E (113555112): calcium-dependent protein kinase C isoform X1 [K02677; EC 2.7.11.13]
- 113554577: calmodulin [K02183]
- 113560325: calmodulin-A-like [K02183]
- 113550200: troponin C-like [K02183]
- 113550393: neo-calmodulin-like isoform X1 [K02183]
- 113554830: calmodulin [K02183]
- ninaC (113557099): neither inactivation nor afterpotential protein C [K08834; EC 2.7.11.1]
- 113557170: myosin-IIIb-like isoform X1 [K08834; EC 2.7.11.1]
- 113548295: actin-5C [K05692]
- Arr2 (113560684): arrestin homolog [K13805]
- Itpr (113559923): LOW QUALITY PROTEIN: inositol 1,4,5-trisphosphate receptor [K04958]
- Gprk1 (113560481): G protein-coupled receptor kinase 1 isoform X1 [K00910; EC 2.7.11.15]
- CaMKII (113556511): calcium/calmodulin-dependent protein kinase type II delta chain isoform X1 [K04515; EC 2.7.11.17]
- inaE (113560500): sn1-specific diacylglycerol lipase beta [K13806; EC 3.1.1.116]
